Wnt signaling pathway - Varanus komodoensis (Komodo dragon)
KEGG pathway vko04310
Organism: Varanus komodoensis (Komodo dragon) (Eukaryotes > Animals > Reptiles > Squamata)
Derived from the reference map by orthology, which does not show that the pathway is active here.
Class: Environmental Information Processing > Signal transduction

Wnt proteins are secreted morphogens that are required for basic developmental processes, such as cell-fate specification, progenitor-cell proliferation and the control of asymmetric cell division, in many different species and organs. There are at least three different Wnt pathways: the canonical pathway, the planar cell polarity (PCP) pathway and the Wnt/Ca2+ pathway. In the canonical Wnt pathway, the major effect of Wnt ligand binding to its receptor is the stabilization of cytoplasmic beta-catenin through inhibition of the bea-catenin degradation complex. Beta-catenin is then free to enter the nucleus and activate Wnt-regulated genes through its interaction with TCF (T-cell factor) family transcription factors and concomitant recruitment of coactivators. Planar cell polarity (PCP) signaling leads to the activation of the small GTPases RHOA (RAS homologue gene-family member A) and RAC1, which activate the stress kinase JNK (Jun N-terminal kinase) and ROCK (RHO-associated coiled-coil-containing protein kinase 1) and leads to remodelling of the cytoskeleton and changes in cell adhesion and motility. WNT-Ca2+ signalling is mediated through G proteins and phospholipases and leads to transient increases in cytoplasmic free calcium that subsequently activate the kinase PKC (protein kinase C) and CAMKII (calcium calmodulin mediated kinase II) and the phosphatase calcineurin.

Interactions and regulation (reference wiring, genes placed by orthology):
- Key: -> activation, -| inhibition, => induced expression, =| repressed expression, --- binding, -+- dissociation, ..> indirect effect, -/- lost interaction, ... state change.
- RSPO1 group (RSPO1, RSPO2, RSPO3, RSPO4) is linked to LGR4/LGR5/LGR6 (relation type not given)
- RSPO1 group -| ZNRF3
- ZNRF3 -| FZD2 group (FZD2, FZD3, FZD4, FZD8, FZD5, FZD6, FZD1, FZD7, FZD10, FZD9)
- FZD2 group ..> DVL2/DVL3/DVL1
- DVL2/DVL3/DVL1 -| GSK3B
- DVL2/DVL3/DVL1 --- CSNK2A2 group (CSNK2A2, CSNK2A1, CSNK2B, 123035295 [CSNK2A])
- GSK3B --- 123020579 [FRAT2]
- GSK3B -| CTNNB1 (phosphorylation)
- 123020579 [FRAT2] --- DVL2/DVL3/DVL1
- CTNNB1 -> TCF7 group (TCF7, TCF7L1, TCF7L2, LEF1)
- TCF7 group => MYC; JUN; FOSL1; CCND1/CCND3; PPARD; 123029184 [MMP7]/123029389 [MMP7]
- PORCN -> WNT2B group (WNT2B, WNT3A, WNT3, WNT4, WNT5B, WNT5A, WNT6, WNT7B, WNT7A, WNT8B, WNT8A, WNT9A, WNT9B, WNT10B, WNT10A, WNT11, WNT16, WNT1)
- WNT2B group -> FZD2 group; LRP6/LRP5
- LRP6/LRP5 --- FZD2 group
- CER1 -| WNT2B group
- NOTUM -| WNT2B group
- SERPINF1 -| LRP6/LRP5
- SFRP1 group (SFRP1, SFRP2, FRZB, SFRP4, SFRP5, 123017308 [SFRP2]) -| WNT2B group; FZD2 group
- CXXC4 -| DVL2/DVL3/DVL1
- PRKACB/PRKACA --- PSEN1
- PRKACB/PRKACA -| GSK3B
- PRKACB/PRKACA phosphorylates CTNNB1
- PSEN1 -> CTNNB1
- CSNK1A1 --- AXIN1/AXIN2; CTNNB1
- AXIN1/AXIN2 --- CSNK1E; DVL2/DVL3/DVL1; GSK3B; APC/APC2; CTNNB1
- APC/APC2 --- CTNNB1; DVL2/DVL3/DVL1
- LZTS2 -| CTNNB1
- MAP3K7 phosphorylates NLK/123032152 [NLK]
- NLK/123032152 [NLK] -| TCF7 group (phosphorylation)
- CHD8 -| CTNNB1
- RUVBL1 --- TCF7 group; CTNNB1
- SMAD4/123019736 [SMAD4]/123032680 [SMAD4] -> TCF7 group
- CREBBP/EP300 --- TCF7 group
- WIF1 -| WNT2B group
- DKK4/DKK1/DKK2 -| LRP6/LRP5
- SOST -| LRP6/LRP5
- BAMBI -> LRP6/LRP5; FZD2 group (binding/association)
- BAMBI -> DVL2/DVL3/DVL1
- APCDD1/APCDD1L -| WNT2B group; LRP6/LRP5
- NKD1 -> DVL2/DVL3/DVL1
- NKD1 -| DVL2/DVL3/DVL1
- DVL2/DVL3/DVL1 ..> RAC1/RAC2/RAC3
- DVL2/DVL3/DVL1 --- VANGL2/VANGL1; PRICKLE1/PRICKLE3/PRICKLE2
- PRICKLE1/PRICKLE3/PRICKLE2 --- VANGL2/VANGL1
- RAC1/RAC2/RAC3 -> MAPK10/MAPK8/MAPK9
- SENP2 -| DVL2/DVL3/DVL1
- TP53 ..> SIAH1
- SIAH1 --- CACYBP; CTNNB1
- CACYBP --- SKP1
- SKP1 --- TBL1X/TBL1XR1
- TBL1X/TBL1XR1 --- APC/APC2
- TBL1X/TBL1XR1 ubiquitinates CTNNB1
- APC/APC2 --- SKP1
- BTRC/FBXW11 ubiquitinates CTNNB1
- BTRC/FBXW11 --- SKP1
- SKP1 --- CUL1
- CUL1 --- RBX1
- CTNNBIP1 -| CTNNB1
- MCC -| CCAR2
- CCAR2 -| SIRT1
- SIRT1 -| CTNNB1
- SOX17 -| TCF7 group
- CTBP2/CTBP1/123034148 [CTBP] -| TCF7 group
- TLE3 group (TLE3, TLE1, 123031600 [GRO], 123035353 [GRO], 123035390 [GRO]) -| TCF7 group
- CTNND2 -| TCF7 group
- RHOA/123024042 [RHOA] ..> MAPK10/MAPK8/MAPK9
- RHOA/123024042 [RHOA] -+- DAAM1/DAAM2
- RHOA/123024042 [RHOA] -> ROCK2
- DAAM1/DAAM2 --- DVL2/DVL3/DVL1
- WNT11 -> FZD2 group
- FZD2 group --- GPC4; ROR1/ROR2; RYK
- INVS --- DVL2/DVL3/DVL1
- WNT5B/WNT5A -> FZD2 group
- FZD2 group ..> PLCB2 group (PLCB2, PLCB3, PLCB4, PLCB1)
- PLCB2 group is linked to CAMK2G group (CAMK2G, CAMK2D, CAMK2B, CAMK2A), PPP3CA/PPP3CC/PPP3R1 and PRKCA/PRKCB/PRKCG via Calcium cation
- PPP3CA/PPP3CC/PPP3R1 dephosphorylates NFATC1 group (NFATC1, NFATC2, NFATC3, NFATC4)

Genes:
- PORCN (123024033): protein-serine O-palmitoleoyltransferase porcupine isoform X1 [K00181; EC 2.3.1.250]
- WNT1 (123019049): proto-oncogene Wnt-1 [K03209]
- WNT2B (123031840): protein Wnt-2b [K00182]
- WNT3A (123020767): protein Wnt-3a [K00312]
- WNT3 (123031767): proto-oncogene Wnt-3 [K00312]
- WNT4 (123031081): protein Wnt-4 [K00408]
- WNT5B (123016533): protein Wnt-5b isoform X1 [K00444]
- WNT5A (123034286): protein Wnt-5a [K00444]
- WNT6 (123027422): protein Wnt-6 [K00445]
- WNT7B (123033923): protein Wnt-7b [K00572]
- WNT7A (123034156): protein Wnt-7a [K00572]
- WNT8B (123018175): protein Wnt-8b [K00714]
- WNT8A (123035836): protein Wnt-8a [K00714]
- WNT9A (123020940): protein Wnt-9a [K01064]
- WNT9B (123031794): protein Wnt-9b [K01064]
- WNT10B (123019335): protein Wnt-10b isoform X1 [K01357]
- WNT10A (123027532): protein Wnt-10a [K01357]
- WNT11 (123033535): LOW QUALITY PROTEIN: protein Wnt-11 [K01384]
- WNT16 (123019900): protein Wnt-16 [K01558]
- CER1 (123022411): cerberus [K01645]
- NOTUM (123018250): palmitoleoyl-protein carboxylesterase NOTUM [K19882; EC 3.1.1.98]
- WIF1 (123019897): wnt inhibitory factor 1 [K01691]
- SOST (123030655): sclerostin [K16834]
- DKK4 (123016754): dickkopf-related protein 4 isoform X1 [K02165]
- DKK1 (123018215): dickkopf-related protein 1 [K02165]
- DKK2 (123023030): dickkopf-related protein 2 [K02165]
- SERPINF1 (123023693): pigment epithelium-derived factor [K19614]
- SFRP1 (123027025): secreted frizzled-related protein 1 [K02166]
- 123017308: secreted frizzled-related protein 2-like [K02176]
- SFRP2 (123023824): secreted frizzled-related protein 2 [K02176]
- FRZB (123030842): secreted frizzled-related protein 3 isoform X1 [K25481]
- SFRP4 (123017643): secreted frizzled-related protein 4 [K02185]
- SFRP5 (123033526): secreted frizzled-related protein 5 [K02222]
- RSPO1 (123018874): R-spondin-1 [K19471]
- RSPO2 (123019243): R-spondin-2 isoform X1 [K23097]
- RSPO3 (123032860): LOW QUALITY PROTEIN: R-spondin-3 [K23098]
- RSPO4 (123036118): R-spondin-4 [K23099]
- LGR4 (123021205): leucine-rich repeat-containing G-protein coupled receptor 4 isoform X1 [K04309]
- LGR5 (123033297): LOW QUALITY PROTEIN: leucine-rich repeat-containing G-protein coupled receptor 5 [K04308]
- LGR6 (123031956): leucine-rich repeat-containing G-protein coupled receptor 6 [K08399]
- ZNRF3 (123021470): E3 ubiquitin-protein ligase ZNRF3 [K16273; EC 2.3.2.27]
- FZD1 (123020846): frizzled-1 [K02432]
- FZD7 (123024395): LOW QUALITY PROTEIN: frizzled-7 [K02432]
- FZD2 (123017411): frizzled-2 [K02235]
- FZD3 (123033627): frizzled-3 [K02329]
- FZD4 (123029434): frizzled-4 [K02354]
- FZD8 (123020826): frizzled-8 [K02375]
- FZD5 (123024406): frizzled-5 [K02375]
- FZD6 (123019318): frizzled-6 [K02376]
- FZD10 (123028728): frizzled-10 [K02842]
- FZD9 (123036681): frizzled-9 [K02842]
- LRP6 (123017198): low-density lipoprotein receptor-related protein 6 isoform X1 [K03068]
- LRP5 (123021155): low-density lipoprotein receptor-related protein 5 isoform X1 [K03068]
- BAMBI (123020953): BMP and activin membrane-bound inhibitor homolog [K10162]
- APCDD1 (123021535): protein APCDD1 [K25812]
- APCDD1L (123036048): protein APCDD1-like [K25812]
- CSNK1E (123028809): casein kinase I [K08960; EC 2.7.11.1]
- 123026388: protein Daple-like isoform X1 [K25811]
- DVL2 (123016610): segment polarity protein dishevelled homolog DVL-2 [K02353]
- DVL3 (123019434): segment polarity protein dishevelled homolog DVL-3 isoform X1 [K02353]
- DVL1 (123030929): segment polarity protein dishevelled homolog DVL-1 isoform X1 [K02353]
- 123020579: GSK-3-binding protein-like [K03096]
- CSNK2A2 (123025410): casein kinase II subunit alpha' isoform X1 [K03097; EC 2.7.11.1]
- 123035295: casein kinase II subunit alpha-like isoform X1 [K03097; EC 2.7.11.1]
- CSNK2A1 (123036102): casein kinase II subunit alpha [K03097; EC 2.7.11.1]
- CSNK2B (123018007): casein kinase II subunit beta [K03115]
- NKD1 (123022223): protein naked cuticle homolog 1 [K03213]
- CXXC4 (123023092): CXXC-type zinc finger protein 4 [K03344]
- SENP2 (123025659): sentrin-specific protease 2 isoform X1 [K03345; EC 3.4.22.68]
- GSK3B (123033211): glycogen synthase kinase-3 beta isoform X1 [K03083; EC 2.7.11.26]
- CTNNB1 (123036883): catenin beta-1 isoform X1 [K02105]
- AXIN1 (123025077): axin-1 isoform X1 [K02157]
- AXIN2 (123033131): axin-2 [K04385]
- APC (123031206): adenomatous polyposis coli protein isoform X1 [K02085]
- APC2 (123036595): adenomatous polyposis coli protein 2 [K02085]
- CSNK1A1 (123035804): casein kinase I isoform X1 [K08957; EC 2.7.11.1]
- TCF7 (123035726): transcription factor 7 isoform X1 [K02620]
- TCF7L1 (123027052): transcription factor 7-like 1 [K04490]
- TCF7L2 (123027730): transcription factor 7-like 2 isoform X1 [K04491]
- LEF1 (123023106): lymphoid enhancer-binding factor 1 isoform X1 [K04492]
- LZTS2 (123027002): leucine zipper putative tumor suppressor 2 isoform X1 [K26471]
- CTNNBIP1 (123031032): beta-catenin-interacting protein 1 [K04493]
- CBY1 (123028882): protein chibby homolog 1 [K23402]
- CHD8 (123018923): chromodomain-helicase-DNA-binding protein 8 isoform X1 [K04494; EC 5.6.2.-]
- MCC (123031286): colorectal mutant cancer protein isoform X1 [K26734]
- CCAR2 (123027103): cell cycle and apoptosis regulator protein 2 isoform X1 [K25816]
- SIRT1 (123018392): NAD-dependent protein deacetylase sirtuin-1 [K11411; EC 2.3.1.286]
- SOX17 (123020452): transcription factor SOX-17 [K04495]
- CTBP2 (123031107): C-terminal-binding protein 2 [K04496; EC 1.1.1.428]
- CTBP1 (123032402): C-terminal-binding protein 1 isoform X1 [K04496; EC 1.1.1.428]
- 123034148: C-terminal-binding protein 2 isoform X1 [K04496; EC 1.1.1.428]
- TLE3 (123030742): transducin-like enhancer protein 3 isoform X1 [K04497]
- TLE1 (123031193): transducin-like enhancer protein 1 isoform X1 [K04497]
- 123031600: transducin-like enhancer protein 4 isoform X1 [K04497]
- 123035353: transducin-like enhancer protein 2 [K04497]
- 123035390: transducin-like enhancer protein 1 isoform X1 [K04497]
- CTNND2 (123029716): catenin delta-2 [K23491]
- CREBBP (123024971): CREB-binding protein isoform X1 [K04498; EC 2.3.1.48]
- EP300 (123036524): histone acetyltransferase p300 isoform X1 [K04498; EC 2.3.1.48]
- RUVBL1 (123034150): ruvB-like 1 [K04499; EC 5.6.2.4]
- 123019736: mothers against decapentaplegic homolog 4-like isoform X1 [K04501]
- SMAD4 (123024015): mothers against decapentaplegic homolog 4 isoform X1 [K04501]
- 123032680: mothers against decapentaplegic homolog 4-like isoform X1 [K04501]
- SMAD3 (123030741): mothers against decapentaplegic homolog 3 [K23605]
- MAP3K7 (123022147): mitogen-activated protein kinase kinase kinase 7 isoform X1 [K04427; EC 2.7.11.25]
- NLK (123023451): serine/threonine-protein kinase NLK isoform X1 [K04468; EC 2.7.11.24]
- 123032152: serine/threonine-protein kinase NLK2-like [K04468; EC 2.7.11.24]
- MYC (123033703): myc proto-oncogene protein isoform X1 [K04377]
- JUN (123023503): transcription factor AP-1 [K04448]
- FOSL1 (123032600): fos-related antigen 1 isoform X1 [K04502]
- CCND1 (123026251): G1/S-specific cyclin-D1 [K04503]
- CCND3 (123030876): G1/S-specific cyclin-D3 isoform X1 [K10152]
- CCN4 (123033697): CCN family member 4 [K22471]
- PPARD (123030722): peroxisome proliferator-activated receptor delta isoform X1 [K04504]
- 123029184: macrophage metalloelastase-like [K01397; EC 3.4.24.23]
- 123029389: matrix metalloproteinase-18-like [K01397; EC 3.4.24.23]
- PSEN1 (123026440): presenilin-1 isoform X1 [K04505; EC 3.4.23.-]
- PRKACB (123024633): cAMP-dependent protein kinase catalytic subunit beta isoform X1 [K04345; EC 2.7.11.11]
- PRKACA (123035427): cAMP-dependent protein kinase catalytic subunit alpha isoform X1 [K04345; EC 2.7.11.11]
- TP53 (123016682): cellular tumor antigen p53 isoform X1 [K04451]
- SIAH1 (123022430): E3 ubiquitin-protein ligase SIAH1 isoform X1 [K04506; EC 2.3.2.27]
- CACYBP (123027903): calcyclin-binding protein [K04507]
- SKP1 (123035727): S-phase kinase-associated protein 1 [K03094]
- TBL1X (123024558): F-box-like/WD repeat-containing protein TBL1X [K04508]
- TBL1XR1 (123025624): F-box-like/WD repeat-containing protein TBL1XR1 isoform X1 [K04508]
- BTRC (123026944): F-box/WD repeat-containing protein 1A isoform X1 [K03362]
- FBXW11 (123030344): F-box/WD repeat-containing protein 11 [K03362]
- CUL1 (123017636): cullin-1 [K03347]
- RBX1 (123036074): E3 ubiquitin-protein ligase RBX1 [K03868; EC 2.3.2.32]
- GPC4 (123034980): glypican-4 [K08110]
- ROR1 (123023525): inactive tyrosine-protein kinase transmembrane receptor ROR1 [K05122; EC 2.7.10.1]
- ROR2 (123031623): tyrosine-protein kinase transmembrane receptor ROR2 [K05123; EC 2.7.10.1]
- RYK (123025451): tyrosine-protein kinase RYK isoform X1 [K05128; EC 2.7.10.1]
- VANGL2 (123032911): vang-like protein 2 [K04510]
- VANGL1 (123034771): vang-like protein 1 isoform X1 [K04510]
- PRICKLE1 (123019825): prickle-like protein 1 [K04511]
- PRICKLE3 (123030037): prickle planar cell polarity protein 3 [K04511]
- PRICKLE2 (123034487): prickle-like protein 2 isoform X1 [K04511]
- INVS (123035084): inversin isoform X1 [K19626]
- DAAM1 (123026655): disheveled-associated activator of morphogenesis 1 isoform X1 [K04512]
- DAAM2 (123029140): disheveled-associated activator of morphogenesis 2 isoform X1 [K04512]
- 123024042: transforming protein RhoA-like [K04513]
- RHOA (123034124): transforming protein RhoA [K04513]
- ROCK2 (123017013): rho-associated protein kinase 2 isoform X1 [K17388; EC 2.7.11.39]
- RAC1 (123024904): ras-related C3 botulinum toxin substrate 1 isoform X1 [K04392]
- RAC2 (123028894): ras-related C3 botulinum toxin substrate 2 [K07860]
- RAC3 (123018124): ras-related C3 botulinum toxin substrate 3 [K07861]
- MAPK10 (123022757): mitogen-activated protein kinase 10 isoform X1 [K04440; EC 2.7.11.24]
- MAPK8 (123032363): mitogen-activated protein kinase 8 isoform X1 [K04440; EC 2.7.11.24]
- MAPK9 (123035762): mitogen-activated protein kinase 9 isoform X1 [K04440; EC 2.7.11.24]
- PLCB2 (123026780): 1-phosphatidylinositol 4,5-bisphosphate phosphodiesterase beta-2 isoform X1 [K05858; EC 3.1.4.11]
- PLCB3 (123032550): 1-phosphatidylinositol 4,5-bisphosphate phosphodiesterase beta-3 [K05858; EC 3.1.4.11]
- PLCB4 (123035714): 1-phosphatidylinositol 4,5-bisphosphate phosphodiesterase beta-4 [K05858; EC 3.1.4.11]
- PLCB1 (123035715): 1-phosphatidylinositol 4,5-bisphosphate phosphodiesterase beta-1 isoform X1 [K05858; EC 3.1.4.11]
- CAMK2G (123018273): calcium/calmodulin-dependent protein kinase type II subunit gamma isoform X1 [K04515; EC 2.7.11.17]
- CAMK2D (123022937): calcium/calmodulin-dependent protein kinase type II subunit delta isoform X1 [K04515; EC 2.7.11.17]
- CAMK2B (123026993): calcium/calmodulin-dependent protein kinase type II subunit beta isoform X1 [K04515; EC 2.7.11.17]
- CAMK2A (123035796): calcium/calmodulin-dependent protein kinase type II subunit alpha isoform X1 [K04515; EC 2.7.11.17]
- PPP3CA (123022492): serine/threonine-protein phosphatase 2B catalytic subunit alpha isoform [K04348; EC 3.1.3.16]
- PPP3CC (123027009): LOW QUALITY PROTEIN: serine/threonine-protein phosphatase 2B catalytic subunit gamma isoform [K04348; EC 3.1.3.16]
- PPP3R1 (123035980): calcineurin subunit B type 1 isoform X1 [K06268]
- PRKCA (123033095): protein kinase C alpha type isoform X1 [K02677; EC 2.7.11.13]
- PRKCB (123034854): protein kinase C beta type isoform X1 [K19662; EC 2.7.11.13]
- PRKCG (123032105): protein kinase C gamma type isoform X1 [K19663; EC 2.7.11.13]
- NFATC1 (123021648): nuclear factor of activated T-cells, cytoplasmic 1 isoform X1 [K04446]
- NFATC2 (123036227): nuclear factor of activated T-cells, cytoplasmic 2 isoform X1 [K17332]
- NFATC3 (123025522): nuclear factor of activated T-cells, cytoplasmic 3 [K17333]
- NFATC4 (123021772): nuclear factor of activated T-cells, cytoplasmic 4 isoform X1 [K17334]
